Oxidative phosphorylation in Echinococcus canadensis

Class: Energy metabolism. Proteins placed by automatic annotation (unreviewed entries).

Member: cytochrome-c oxidase (EC 7.1.1.9). Genes: cox1 (A4PBA2), CO1 (B2BX30), COX1 (Q1L5V2), Cox1 (Q2LA02), COI (A0A096XAG4)
  4 Fe(II)-[cytochrome c] + O2 + 8 H(+)(in) = 4 Fe(III)-[cytochrome c] + 2 H2O + 4 H(+)(out) [RHEA:11436]
Other members. Genes: CO1 (B2BX29), COI (Q09N02), Q68JE4, Q8W9A5, cox1 (Q94PB3), COX1 (S4TLH6), A0A0B6C205, A0A0K1TQM1
